Protein modification > phosphorylation > bifunctional protein kinase and mRNA endoribonuclease (IRE)
Populus trichocarpa, MapMan bin assignment (PLAZA 5.0)

Identifier: 18.4.12
Parent bin: Protein modification > phosphorylation

Genes assigned to this bin (3):
- Potri.002G007201
- LOC7494711 (serine/threonine-protein kinase/endoribonuclease IRE1b)
- LOC18101071 (serine/threonine-protein kinase/endoribonuclease IRE1a)
